MapMan bin: Vesicle trafficking > exocytic trafficking > secretory vesicle trafficking
Species: Lonicera japonica
Database: MapMan bin assignment (PLAZA 5.0)
Identifier: 22.5.3
Parent bin: Vesicle trafficking > exocytic trafficking
Child terms with annotated genes: Vesicle trafficking > exocytic trafficking > secretory vesicle trafficking > membrane trafficking factor (GFS9) (3); Vesicle trafficking > exocytic trafficking > secretory vesicle trafficking > ECHIDNA-YIP trafficking complex (6)

Vesicle trafficking > exocytic trafficking > secretory vesicle trafficking > membrane trafficking factor (GFS9) (3):
Lj1C1049T5, Lj5P240T19, Lju170C21T3

Vesicle trafficking > exocytic trafficking > secretory vesicle trafficking > ECHIDNA-YIP trafficking complex (6):
Lj5A325T70 Lj5C537T3 Lj7A472T61 Lj9C31T1 Lj9C686G6 Lju99C11G5
